# Citrate cycle (TCA cycle) - Pseudogemmobacter blasticus
KEGG pathway rbl00020
Organism: Pseudogemmobacter blasticus (Prokaryotes > Bacteria > Alphaproteobacteria > Pseudogemmobacter)
Projected from a reference pathway through KEGG orthologs, so not all of it need apply to this organism.
Class: Metabolism > Carbohydrate metabolism

The citrate cycle (TCA cycle, Krebs cycle) is an important aerobic pathway for the final steps of the oxidation of carbohydrates and fatty acids. The cycle starts with acetyl-CoA, the activated form of acetate, derived from glycolysis and pyruvate oxidation for carbohydrates and from beta oxidation of fatty acids. The two-carbon acetyl group in acetyl-CoA is transferred to the four-carbon compound of oxaloacetate to form the six-carbon compound of citrate. In a series of reactions two carbons in citrate are oxidized to CO2 and the reaction pathway supplies NADH for use in the oxidative phosphorylation and other metabolic processes. The pathway also supplies important precursor metabolites including 2-oxoglutarate. At the end of the cycle the remaining four-carbon part is transformed back to oxaloacetate. According to the genome sequence data, many organisms seem to lack genes for the full cycle, but contain genes for specific segments.

Citrate cycle (TCA cycle, Krebs cycle) (module M00009, complete in this genome):
Step 1: Acetyl-CoA + Oxaloacetate <=> Citrate. Citrate + CoA <=> Acetyl-CoA + H2O + Oxaloacetate (R00351, EC 2.3.3.1). Catalysed by citrate synthase: B6K69_03820.
Step 2: Citrate <=> Isocitrate. Citrate <=> cis-Aconitate + H2O (R01325, EC 4.2.1.3). Catalysed by aconitate hydratase: B6K69_00940. Then: Isocitrate <=> cis-Aconitate + H2O (R01900, EC 4.2.1.3). Catalysed by aconitate hydratase: B6K69_00940. Alternatively: Citrate <=> Isocitrate (R01324, EC 4.2.1.3). Catalysed by aconitate hydratase: B6K69_00940.
Step 3: Isocitrate => 2-Oxoglutarate. Isocitrate + NADP+ <=> Oxalosuccinate + NADPH + H+ (R01899, EC 1.1.1.42). Catalysed by isocitrate dehydrogenase: B6K69_02625. Then: Oxalosuccinate <=> 2-Oxoglutarate + CO2 (R00268, EC 1.1.1.42). Catalysed by isocitrate dehydrogenase: B6K69_02625. Alternatively: Isocitrate + NADP+ <=> 2-Oxoglutarate + CO2 + NADPH + H+ (R00267, EC 1.1.1.42). Catalysed by isocitrate dehydrogenase: B6K69_02625.
Step 4: 2-Oxoglutarate + Enzyme N6-(lipoyl)lysine => [Dihydrolipoyllysine-residue succinyltransferase] S-succinyldihydrolipoyllysine. 2-Oxoglutarate + Thiamin diphosphate <=> 3-Carboxy-1-hydroxypropyl-ThPP + CO2 (R00621, EC 1.2.4.2). Catalysed by 2-oxoglutarate dehydrogenase E1 component: B6K69_07675. Then: 3-Carboxy-1-hydroxypropyl-ThPP + Enzyme N6-(lipoyl)lysine <=> [Dihydrolipoyllysine-residue succinyltransferase] S-succinyldihydrolipoyllysine + Thiamin diphosphate (R03316, EC 1.2.4.2). Catalysed by 2-oxoglutarate dehydrogenase E1 component: B6K69_07675. Alternatively: 2-Oxoglutarate + Enzyme N6-(lipoyl)lysine <=> [Dihydrolipoyllysine-residue succinyltransferase] S-succinyldihydrolipoyllysine + CO2 (R01700, EC 1.2.4.2). Catalysed by 2-oxoglutarate dehydrogenase E1 component: B6K69_07675.
Step 5: [Dihydrolipoyllysine-residue succinyltransferase] S-succinyldihydrolipoyllysine <=> Succinyl-CoA + Enzyme N6-(dihydrolipoyl)lysine. Succinyl-CoA + Enzyme N6-(dihydrolipoyl)lysine <=> CoA + [Dihydrolipoyllysine-residue succinyltransferase] S-succinyldihydrolipoyllysine (R02570, EC 2.3.1.61). Catalysed by 2-oxoglutarate dehydrogenase E2 component (dihydrolipoamide succinyltransferase): B6K69_07680.
Step 6: Enzyme N6-(dihydrolipoyl)lysine <=> Enzyme N6-(lipoyl)lysine. Enzyme N6-(dihydrolipoyl)lysine + NAD+ <=> Enzyme N6-(lipoyl)lysine + NADH + H+ (R07618, EC 1.8.1.4). Catalysed by dihydrolipoyl dehydrogenase: B6K69_02670, B6K69_07705.
Step 7: Succinyl-CoA <=> Succinate. ATP + Succinate + CoA <=> ADP + Orthophosphate + Succinyl-CoA (R00405, EC 6.2.1.5). Catalysed by succinyl-CoA synthetase alpha subunit: B6K69_07670; succinyl-CoA synthetase beta subunit: B6K69_07665. Alternatively: Succinyl-CoA + Acetate <=> Acetyl-CoA + Succinate (R10343, EC 2.8.3.18). Catalysed by succinyl-CoA:acetate CoA-transferase: B6K69_08630.
Step 8: Succinate <=> Fumarate. Quinone + Succinate <=> Hydroquinone + Fumarate (R02164, EC 1.3.5.1). Catalysed by succinate dehydrogenase flavoprotein subunit: B6K69_07595; succinate dehydrogenase iron-sulfur subunit: B6K69_07575; succinate dehydrogenase cytochrome b subunit: B6K69_07605; succinate dehydrogenase membrane anchor subunit: B6K69_07600.
Step 9: Fumarate <=> (S)-Malate. (S)-Malate <=> Fumarate + H2O (R01082, EC 4.2.1.2). Catalysed by fumarate hydratase, class II: B6K69_16370.
Step 10: (S)-Malate <=> Oxaloacetate. (S)-Malate + NAD+ <=> Oxaloacetate + NADH + H+ (R00342, EC 1.1.1.37). Catalysed by malate dehydrogenase: B6K69_07640.

Pyruvate oxidation, pyruvate => acetyl-CoA (module M00307, complete in this genome):
Step 1: Pyruvate + Thiamin diphosphate => 2-(alpha-Hydroxyethyl)thiamine diphosphate. Pyruvate + Thiamin diphosphate <=> 2-(alpha-Hydroxyethyl)thiamine diphosphate + CO2 (R00014, EC 1.2.4.1). Catalysed by pyruvate dehydrogenase E1 component subunit alpha: B6K69_01095; pyruvate dehydrogenase E1 component subunit beta: B6K69_01090.
Step 2: 2-(alpha-Hydroxyethyl)thiamine diphosphate + Enzyme N6-(lipoyl)lysine <=> [Dihydrolipoyllysine-residue acetyltransferase] S-acetyldihydrolipoyllysine + Thiamin diphosphate (R03270, EC 1.2.4.1). Catalysed by pyruvate dehydrogenase E1 component subunit alpha: B6K69_01095; pyruvate dehydrogenase E1 component subunit beta: B6K69_01090.
Step 3: [Dihydrolipoyllysine-residue acetyltransferase] S-acetyldihydrolipoyllysine <=> Acetyl-CoA + Enzyme N6-(dihydrolipoyl)lysine. Acetyl-CoA + Enzyme N6-(dihydrolipoyl)lysine <=> CoA + [Dihydrolipoyllysine-residue acetyltransferase] S-acetyldihydrolipoyllysine (R02569, EC 2.3.1.12). Catalysed by pyruvate dehydrogenase E2 component (dihydrolipoyllysine-residue acetyltransferase): B6K69_01085, B6K69_17285.
* Alternative to steps 1-3: Pyruvate => Acetyl-CoA. Pyruvate + CoA + NAD+ <=> Acetyl-CoA + CO2 + NADH + H+ (R00209, EC 1.2.1.104). Catalysed by pyruvate dehydrogenase E1 component subunit alpha: B6K69_01095; pyruvate dehydrogenase E1 component subunit beta: B6K69_01090; dihydrolipoyl dehydrogenase: B6K69_02670, B6K69_07705; pyruvate dehydrogenase E2 component (dihydrolipoyllysine-residue acetyltransferase): B6K69_01085, B6K69_17285.
Step 4: Enzyme N6-(dihydrolipoyl)lysine <=> Enzyme N6-(lipoyl)lysine. Reaction R07618 (B6K69_02670, B6K69_07705), as in step 6 of module M00009.

Further reactions:
* Oxaloacetate => Phosphoenolpyruvate. ATP + Oxaloacetate <=> ADP + Phosphoenolpyruvate + CO2 (R00341, EC 4.1.1.49). Catalysed by phosphoenolpyruvate carboxykinase (ATP): B6K69_12765.
* Pyruvate => Oxaloacetate. ATP + Pyruvate + HCO3- <=> ADP + Orthophosphate + Oxaloacetate (R00344, EC 6.4.1.1). Catalysed by pyruvate carboxylase: B6K69_15580.

Compounds on the reference map, across all species:
Pyruvate; Acetyl-CoA; 2-Oxoglutarate; Oxaloacetate; Succinate; Thiamin diphosphate; Phosphoenolpyruvate; Succinyl-CoA; Fumarate; (S)-Malate; Citrate; Isocitrate; cis-Aconitate; 2-(alpha-Hydroxyethyl)thiamine diphosphate; Oxalosuccinate; 3-Carboxy-1-hydroxypropyl-ThPP; Enzyme N6-(lipoyl)lysine; Enzyme N6-(dihydrolipoyl)lysine; [Dihydrolipoyllysine-residue succinyltransferase] S-succinyldihydrolipoyllysine; [Dihydrolipoyllysine-residue acetyltransferase] S-acetyldihydrolipoyllysine

Modules complete in this genome:
* Citrate cycle, first carbon oxidation, oxaloacetate => 2-oxoglutarate (M00010)
* Citrate cycle, second carbon oxidation, 2-oxoglutarate => oxaloacetate (M00011)
* Gluconeogenesis, oxaloacetate => fructose-6P (M00003)
* Citrate cycle (TCA cycle, Krebs cycle) (M00009)
* Pyruvate oxidation, pyruvate => acetyl-CoA (M00307)

Related pathways:
* Glycolysis / Gluconeogenesis; Ascorbate and aldarate metabolism; Fatty acid biosynthesis; Fatty acid degradation; Oxidative phosphorylation; Arginine biosynthesis; Alanine, aspartate and glutamate metabolism; Valine, leucine and isoleucine degradation; Tyrosine metabolism; D-Amino acid metabolism; Glyoxylate and dicarboxylate metabolism
